Organism: Pararhizobium mangrovi. Proteins placed by automatic annotation (unreviewed entries).

Sub-pathway: CMP-3-deoxy-D-manno-octulosonate from 3-deoxy-D-manno-octulosonate and CTP
Step 1 of 1: 3-deoxy-manno-octulosonate cytidylyltransferase (EC 2.7.7.38). Genes: kdsB (FJU11_17875, A0A506TWV0)
  3-deoxy-alpha-D-manno-oct-2-ulosonate + CTP = CMP-3-deoxy-beta-D-manno-octulosonate + diphosphate [RHEA:23448]

Pathway: CMP-3-deoxy-D-manno-octulosonate biosynthesis (nucleotide-sugar biosynthesis) in Pararhizobium mangrovi.
